Organism: Trifolium subterraneum. Proteins placed by automatic annotation (unreviewed entries).

Sub-pathway: pyruvate from L-alanine
Step 1 of 1: glycine transaminase (EC 2.6.1.4); alanine--glyoxylate transaminase (EC 2.6.1.44). Genes: TSUD_238330 (A0A2Z6NVB9)
  glycine + 2-oxoglutarate = glyoxylate + L-glutamate [RHEA:14089]
  glyoxylate + L-alanine = glycine + pyruvate [RHEA:24248]

Not placed at a step:
Other members. Genes: TSUD_359350 (A0A2Z6N739)

Pathway: L-alanine degradation via transaminase pathway (amino-acid degradation) in Trifolium subterraneum.
